# RNA processing > pre-mRNA splicing > U2-type-intron-specific major spliceosome > U2 small nuclear ribonucleoprotein particle (snRNP) > splicing factor 3A complex > component SF3A2

Organism: Oropetium thomaeum
Source: MapMan bin assignment (PLAZA 5.0)

Genes assigned to this bin (1):
- Ot_Chr4_g00778

Identifier: 16.2.1.2.3.2
Parent bin: RNA processing > pre-mRNA splicing > U2-type-intron-specific major spliceosome > U2 small nuclear ribonucleoprotein particle (snRNP) > splicing factor 3A complex
